Lysine biosynthesis - Serratia bockelmannii K-L0007
KEGG pathway sboc00300
Organism: Serratia bockelmannii K-L0007
Genes are placed on KEGG's reference pathway by orthology. The organism may not use every step.
Only part of this genome's gene assignments is listed here.
Class: Metabolism > Amino acid metabolism

## Lysine biosynthesis, succinyl-DAP pathway, aspartate => lysine (module M00016, complete in this genome)
1. L-Aspartate => 4-Phospho-L-aspartate. ATP + L-Aspartate <=> ADP + 4-Phospho-L-aspartate (R00480, EC 2.7.2.4). Catalysed by aspartate kinase: lysC (ACSJLU_004515); bifunctional aspartokinase / homoserine dehydrogenase 1: thrA (ACSJLU_000669).
2. 4-Phospho-L-aspartate => L-Aspartate 4-semialdehyde. L-Aspartate 4-semialdehyde + Orthophosphate + NADP+ <=> 4-Phospho-L-aspartate + NADPH + H+ (R02291, EC 1.2.1.11). Catalysed by aspartate-semialdehyde dehydrogenase: asd (ACSJLU_004676).
3. L-Aspartate 4-semialdehyde => (2S,4S)-4-Hydroxy-2,3,4,5-tetrahydrodipicolinate. Reaction R10147.
4. (2S,4S)-4-Hydroxy-2,3,4,5-tetrahydrodipicolinate => 2,3,4,5-Tetrahydrodipicolinate. 2,3,4,5-Tetrahydrodipicolinate + NAD+ + H2O <=> (2S,4S)-4-Hydroxy-2,3,4,5-tetrahydrodipicolinate + NADH + H+ (R04198, EC 1.17.1.8). Catalysed by 4-hydroxy-tetrahydrodipicolinate reductase: dapB (ACSJLU_000692). Alternatively: 2,3,4,5-Tetrahydrodipicolinate + NADP+ + H2O <=> (2S,4S)-4-Hydroxy-2,3,4,5-tetrahydrodipicolinate + NADPH + H+ (R04199, EC 1.17.1.8). Catalysed by 4-hydroxy-tetrahydrodipicolinate reductase: dapB.
5. 2,3,4,5-Tetrahydrodipicolinate => N-Succinyl-2-L-amino-6-oxoheptanedioate. Succinyl-CoA + 2,3,4,5-Tetrahydrodipicolinate + H2O <=> CoA + N-Succinyl-2-L-amino-6-oxoheptanedioate (R04365, EC 2.3.1.117). Catalysed by 2,3,4,5-tetrahydropyridine-2,6-dicarboxylate N-succinyltransferase: dapD (ACSJLU_003931).
6. N-Succinyl-2-L-amino-6-oxoheptanedioate <=> N-Succinyl-LL-2,6-diaminoheptanedioate. Reaction R04475.
7. N-Succinyl-LL-2,6-diaminoheptanedioate => LL-2,6-Diaminoheptanedioate. Reaction R02734.
8. LL-2,6-Diaminoheptanedioate <=> meso-2,6-Diaminoheptanedioate (R02735, EC 5.1.1.7). Catalysed by diaminopimelate epimerase: dapF (ACSJLU_000187).
9. meso-2,6-Diaminoheptanedioate => L-Lysine. Reaction R00451.

## Further reactions
  UDP-N-acetylmuramoyl-L-alanyl-gamma-D-glutamyl-meso-2,6-diaminopimelate => UDP-N-acetylmuramoyl-L-alanyl-D-glutamyl-6-carboxy-L-lysyl-D-alanyl-D-alanine. ATP + UDP-N-acetylmuramoyl-L-alanyl-gamma-D-glutamyl-meso-2,6-diaminopimelate + D-Alanyl-D-alanine <=> ADP + Orthophosphate + UDP-N-acetylmuramoyl-L-alanyl-D-glutamyl-6-carboxy-L-lysyl-D-alanyl-D-alanine (R04617, EC 6.3.2.10). Catalysed by UDP-N-acetylmuramoyl-tripeptide--D-alanyl-D-alanine ligase: murF (ACSJLU_000739).
  L-Homoserine <=> L-Aspartate 4-semialdehyde. L-Homoserine + NAD+ <=> L-Aspartate 4-semialdehyde + NADH + H+ (R01773, EC 1.1.1.3). Catalysed by bifunctional aspartokinase / homoserine dehydrogenase 1: thrA.
  L-Homoserine <=> L-Aspartate 4-semialdehyde. L-Homoserine + NADP+ <=> L-Aspartate 4-semialdehyde + NADPH + H+ (R01775, EC 1.1.1.3). Catalysed by bifunctional aspartokinase / homoserine dehydrogenase 1: thrA.

## Modules complete in this genome
  Lysine biosynthesis, succinyl-DAP pathway, aspartate => lysine (M00016)
